S-adenosylmethioninamine biosynthesis in Parasporobacterium paucivorans DSM 15970

Class: Amine and polyamine biosynthesis. Proteins placed by automatic annotation (unreviewed entries).

Sub-pathway: S-adenosylmethioninamine from S-adenosyl-L-methionine
Step 1 of 1: adenosylmethionine decarboxylase (EC 4.1.1.50). Genes: speD (SAMN02745691_00165, A0A1M6AH84)
  S-adenosyl-L-methionine + H(+) = S-adenosyl 3-(methylsulfanyl)propylamine + CO2 [RHEA:15981]
